C5-Branched dibasic acid metabolism - Psychrobacter sp. DAB_AL43B
KEGG pathway psyc00660
Organism: Psychrobacter sp. DAB_AL43B (Prokaryotes > Bacteria > other Gammaproteobacteria > Psychrobacter)
Projected from a reference pathway through KEGG orthologs, so not all of it need apply to this organism.
Class: Metabolism > Carbohydrate metabolism

Isoleucine biosynthesis, pyruvate => 2-oxobutanoate (module M00535, partly present)
1) Pyruvate => (R)-2-Methylmalate. Reaction R07399. No gene is listed for this step.
2) (R)-2-Methylmalate <=> 2-Methylmaleate. (R)-2-Methylmalate <=> 2-Methylmaleate + H2O (R03896, EC 4.2.1.35). Catalysed by 3-isopropylmalate/(R)-2-methylmalate dehydratase large subunit: leuC (DABAL43B_1859); 3-isopropylmalate/(R)-2-methylmalate dehydratase small subunit: leuD (DABAL43B_1858).
3) 2-Methylmaleate <=> D-erythro-3-Methylmalate. 2-Methylmaleate + H2O <=> D-erythro-3-Methylmalate (R03898, EC 4.2.1.35). Catalysed by 3-isopropylmalate/(R)-2-methylmalate dehydratase large subunit: leuC; 3-isopropylmalate/(R)-2-methylmalate dehydratase small subunit: leuD.
4) D-erythro-3-Methylmalate <=> 2-Oxobutanoate. 2-Oxobutanoate + CO2 + NADH + H+ <=> D-erythro-3-Methylmalate + NAD+ (R00994, EC 1.1.1.85). Catalysed by 3-isopropylmalate dehydrogenase: leuB (DABAL43B_1856).

Further reactions
- Pyruvate => (S)-2-Acetolactate. (S)-2-Acetolactate + CO2 <=> 2 Pyruvate (R00226, EC 2.2.1.6). Catalysed by acetolactate synthase I/II/III large subunit: ilvI (DABAL43B_0615); acetolactate synthase I/III small subunit: ilvH (DABAL43B_0616).
- Itaconate <=> Itaconyl-CoA. ATP + Itaconate + CoA <=> ADP + Orthophosphate + Itaconyl-CoA (R02404, EC 6.2.1.5). Catalysed by succinyl-CoA synthetase alpha subunit: sucD (DABAL43B_0126); succinyl-CoA synthetase beta subunit: sucC (DABAL43B_0125).
- (3S)-Citramalyl-CoA <=> Pyruvate. (3S)-Citramalyl-CoA <=> Acetyl-CoA + Pyruvate (R00237, EC 4.1.3.25). Catalysed by (S)-citramalyl-CoA lyase: DABAL43B_1024.
